Protoheme biosynthesis in Exophiala dermatitidis NIH/UT8656

Class: Porphyrin-containing compound metabolism. Proteins placed by automatic annotation (unreviewed entries).

Sub-pathway: protoheme from protoporphyrin-IX
Step 1 of 1: protoporphyrin ferrochelatase (EC 4.98.1.1). Genes: HMPREF1120_05116 (H6BZK3)
  heme b + 2 H(+) = protoporphyrin IX + Fe(2+) [RHEA:22584]
